Fatty acid beta-oxidation in Galbula dea

Class: Lipid metabolism. Proteins placed by automatic annotation (unreviewed entries).

Member: carnitine O-palmitoyltransferase (EC 2.3.1.21). Genes: Cpt1b (GALDEA_R14226, A0A7K9SG14), Cpt1a (GALDEA_R12341, A0A7K9TEV7)
  (R)-carnitine + hexadecanoyl-CoA = O-hexadecanoyl-(R)-carnitine + CoA [RHEA:12661]
Member: carnitine O-palmitoyltransferase (EC 2.3.1.21); carnitine O-octanoyltransferase (EC 2.3.1.137). Genes: Cpt2 (GALDEA_R00122, A0A7K9SUA4)
  (R)-carnitine + hexadecanoyl-CoA = O-hexadecanoyl-(R)-carnitine + CoA [RHEA:12661]
  octanoyl-CoA + (R)-carnitine = O-octanoyl-(R)-carnitine + CoA [RHEA:17177]
  4,8-dimethylnonanoyl-CoA + (R)-carnitine = O-4,8-dimethylnonanoyl-(R)-carnitine + CoA [RHEA:44860]
  tetradecanoyl-CoA + (R)-carnitine = O-tetradecanoyl-(R)-carnitine + CoA [RHEA:44832]
  (9Z)-tetradecenoyl-CoA + (R)-carnitine = O-(9Z)-tetradecenoyl-(R)-carnitine + CoA [RHEA:44848]
  eicosanoyl-CoA + (R)-carnitine = O-eicosanoyl-(R)-carnitine + CoA [RHEA:44844]
  (5Z)-tetradecenoyl-CoA + (R)-carnitine = O-(5Z)-tetradecenoyl-(R)-carnitine + CoA [RHEA:44852]
  (R)-carnitine + (9Z)-octadecenoyl-CoA = O-(9Z)-octadecenoyl-(R)-carnitine + CoA [RHEA:44856]
  decanoyl-CoA + (R)-carnitine = O-decanoyl-(R)-carnitine + CoA [RHEA:44828]
  (R)-carnitine + octadecanoyl-CoA = O-octadecanoyl-(R)-carnitine + CoA [RHEA:44840]
  dodecanoyl-CoA + (R)-carnitine = O-dodecanoyl-R-carnitine + CoA [RHEA:40279]
Member: enoyl-CoA hydratase (EC 4.2.1.17); long-chain-3-hydroxyacyl-CoA dehydrogenase (EC 1.1.1.211). Genes: Hadha (GALDEA_R06479, A0A7K9SKQ7)
  a (3S)-3-hydroxyacyl-CoA = a (2E)-enoyl-CoA + H2O [RHEA:16105]
  a 4-saturated-(3S)-3-hydroxyacyl-CoA = a (3E)-enoyl-CoA + H2O [RHEA:20724]
  (3S)-hydroxyhexadecanoyl-CoA + NAD(+) = 3-oxohexadecanoyl-CoA + NADH + H(+) [RHEA:31159]
  (3S)-hydroxydecanoyl-CoA + NAD(+) = 3-oxodecanoyl-CoA + NADH + H(+) [RHEA:31187]
  (3S)-hydroxyhexadecanoyl-CoA = (2E)-hexadecenoyl-CoA + H2O [RHEA:31163]
  (3S)-hydroxyoctanoyl-CoA + NAD(+) = 3-oxooctanoyl-CoA + NADH + H(+) [RHEA:31195]
  (3S)-3-hydroxydodecanoyl-CoA = (2E)-dodecenoyl-CoA + H2O [RHEA:31075]
  (3S)-hydroxyoctanoyl-CoA = (2E)-octenoyl-CoA + H2O [RHEA:31199]
  (3S)-3-hydroxydodecanoyl-CoA + NAD(+) = 3-oxododecanoyl-CoA + NADH + H(+) [RHEA:31179]
  (3S)-hydroxytetradecanoyl-CoA + NAD(+) = 3-oxotetradecanoyl-CoA + NADH + H(+) [RHEA:31167]
  1'-[1,2-di-(9Z,12Z-octadecadienoyl)-sn-glycero-3-phospho]-3'-[1-(9Z,12Z-octadecadienoyl)-sn-glycero-3-phospho]-glycerol + (9Z)-octadecenoyl-CoA = 1'-[1,2-di-(9Z,12Z-octadecadienoyl)-sn-glycero-3-phospho]-3'-[1-(9Z,12Z-octadecadienoyl)-2-(9Z-octadecenoyl)-sn-glycero-3-phospho]-glycerol + CoA [RHEA:43676]
  1'-[1,2-di-(9Z,12Z-octadecadienoyl)-sn-glycero-3-phospho]-3'-[1-(9Z,12Z-octadecadienoyl)-sn-glycero-3-phospho]-glycerol + (9Z,12Z)-octadecadienoyl-CoA = 1',3'-bis-[1,2-di-(9Z,12Z-octadecadienoyl)-sn-glycero-3-phospho]-glycerol + CoA [RHEA:43672]
  a long-chain (3S)-3-hydroxy fatty acyl-CoA + NAD(+) = a long-chain 3-oxo-fatty acyl-CoA + NADH + H(+) [RHEA:52656]
  1'-[1,2-di-(9Z,12Z-octadecadienoyl)-sn-glycero-3-phospho]-3'-[1-(9Z,12Z-octadecadienoyl)-sn-glycero-3-phospho]-glycerol + hexadecanoyl-CoA = 1'-[1,2-di-(9Z,12Z-octadecadienoyl)-sn-glycero-3-phospho]-3'-[1-(9Z,12Z-octadecadienoyl)-2-hexadecanoyl-sn-glycero-3-phospho]-glycerol + CoA [RHEA:43680]
Member: carnitine O-octanoyltransferase (EC 2.3.1.137). Genes: Crot (GALDEA_R03626, A0A7K9T8R4)
  octanoyl-CoA + (R)-carnitine = O-octanoyl-(R)-carnitine + CoA [RHEA:17177]
  4,8-dimethylnonanoyl-CoA + (R)-carnitine = O-4,8-dimethylnonanoyl-(R)-carnitine + CoA [RHEA:44860]
Other members. Genes: Hsd17b4 (GALDEA_R07320, A0A7K9SD55)
